Aromatic amino acid biosynthesis in Thermodesulfovibrio yellowstonii DSM 11347

Genome GCF_000020985.1 (Other_Bacteria); 18 of 23 orthologous groups present.

- AroGA, 3-deoxy-D-arabino-heptulosonate 7-phosphate (DAHP) synthase (COG2876; EC 2.5.1.54): THEYE_RS07595 (WP_012545770.1, 337 aa), THEYE_RS08720 (WP_012546648.1, 341 aa)
  D-erythrose 4-phosphate + phosphoenolpyruvate + H2O = 7-phospho-2-dehydro-3-deoxy-D-arabino-heptonate + phosphate
- AroB, 3-dehydroquinate synthetase (COG0337; EC 4.2.3.4): THEYE_RS00760 (WP_012545319.1, 359 aa)
  7-phospho-2-dehydro-3-deoxy-D-arabino-heptonate = 3-dehydroquinate + phosphate
- AroD, 3-dehydroquinate dehydratase (COG0710; EC 4.2.1.10): THEYE_RS08790 (WP_012545528.1, 226 aa)
  3-dehydroquinate = 3-dehydroshikimate + H2O
- AroE, Shikimate 5-dehydrogenase (COG0169; EC 1.1.1.25): THEYE_RS02105 (WP_012544907.1, 275 aa)
  shikimate + NADP(+) = 3-dehydroshikimate + NADPH + H(+)
- AroK, Shikimate kinase (COG0703; EC 2.7.1.71): THEYE_RS00755 (WP_012546210.1, 173 aa)
  shikimate + ATP = 3-phosphoshikimate + ADP + H(+)
- AroA, 5-enolpyruvylshikimate-3-phosphate synthase (COG0128; EC 2.5.1.19): THEYE_RS08730 (WP_012545275.1, 430 aa)
  3-phosphoshikimate + phosphoenolpyruvate = 5-O-(1-carboxyvinyl)-3-phosphoshikimate + phosphate
- AroC, Chorismate synthase (COG0082; EC 4.2.3.5): THEYE_RS03100 (WP_012545839.1, 403 aa)
  5-O-(1-carboxyvinyl)-3-phosphoshikimate = chorismate + phosphate
- PheA, Chorismate mutase (COG1605; EC 5.4.99.5): THEYE_RS08710 (WP_012546845.1, 357 aa)
  chorismate = prephenate
- PheA2, Prephenate dehydratase (COG0077; EC 4.2.1.51): THEYE_RS08710 (WP_012546845.1, 357 aa)
  prephenate + H(+) = 3-phenylpyruvate + CO2 + H2O
- TyrA, Prephenate dehydrogenase (COG0287; EC 1.3.1.12): THEYE_RS08725 (WP_012545810.1, 284 aa)
  prephenate + NAD(+) = 3-(4-hydroxyphenyl)pyruvate + CO2 + NADH
- TrpE, Anthranilate/para-aminobenzoate synthases component I (COG0147): THEYE_RS02515 (WP_206768429.1, 505 aa), THEYE_RS09715 (WP_012546701.1, 340 aa)
- PabA, Anthranilate/para-aminobenzoate synthase component II (glutamine amidotransferase) (COG0512): THEYE_RS02520 (WP_012545428.1, 187 aa)
- TrpD, Anthranilate phosphoribosyltransferase glycosyltransferase domain (COG0547; EC 2.4.2.18): THEYE_RS02525 (WP_012546835.1, 336 aa)
  N-(5-phospho-beta-D-ribosyl)anthranilate + diphosphate = 5-phospho-alpha-D-ribose 1-diphosphate + anthranilate
- TrpF, Phosphoribosylanthranilate isomerase (COG0135; EC 5.3.1.24): THEYE_RS04660 (WP_012545776.1, 217 aa)
  N-(5-phospho-beta-D-ribosyl)anthranilate = 1-(2-carboxyphenylamino)-1-deoxy-D-ribulose 5-phosphate
- TrpC, Indole-3-glycerol phosphate synthase (COG0134; EC 4.1.1.48): THEYE_RS00100 (WP_012545376.1, 263 aa)
  1-(2-carboxyphenylamino)-1-deoxy-D-ribulose 5-phosphate + H(+) = (1S,2R)-1-C-(indol-3-yl)glycerol 3-phosphate + CO2 + H2O
- TrpA, Tryptophan synthase alpha chain (COG0159; EC 4.2.1.20): THEYE_RS02785 (WP_012546593.1, 259 aa)
  (1S,2R)-1-C-(indol-3-yl)glycerol 3-phosphate + L-serine = D-glyceraldehyde 3-phosphate + L-tryptophan + H2O
- TrpB, Tryptophan synthase beta chain (COG0133; EC 4.2.1.20): THEYE_RS02790 (WP_012546381.1, 399 aa)
  (1S,2R)-1-C-(indol-3-yl)glycerol 3-phosphate + L-serine = D-glyceraldehyde 3-phosphate + L-tryptophan + H2O
- TrpB2, Predicted alternative tryptophan synthase beta-subunit (paralog of TrpB) (COG1350; EC 4.2.1.20): THEYE_RS00410 (WP_012545858.1, 450 aa)
  (1S,2R)-1-C-(indol-3-yl)glycerol 3-phosphate + L-serine = D-glyceraldehyde 3-phosphate + L-tryptophan + H2O
Not found in this genome: AroG1 (COG0722), AroG2 (COG3200), AroQ (COG0757), AroK2 (COG1685), AroH (COG4401)
